# O-Antigen nucleotide sugar biosynthesis - Thermaerobacter marianensis
KEGG pathway tmr00541
Organism: Thermaerobacter marianensis (Prokaryotes > Bacteria > Clostridia > Thermaerobacter)
Derived from the reference map by orthology, which does not show that the pathway is active here.
Class: Metabolism > Glycan biosynthesis and metabolism

## UDP-ManNAcA biosynthesis, UDP-GlcNAc => UDP-ManNAcA (module M01014, complete in this genome)
Step 1: UDP-N-acetyl-alpha-D-glucosamine <=> UDP-N-acetyl-D-mannosamine (R00420, EC 5.1.3.14). Catalysed by UDP-N-acetylglucosamine 2-epimerase (non-hydrolysing): Tmar_0160.
Step 2: UDP-N-acetyl-D-mannosamine => UDP-N-acetyl-D-mannosaminouronate. UDP-N-acetyl-D-mannosamine + 2 NAD+ + H2O <=> UDP-N-acetyl-D-mannosaminouronate + 2 NADH + 2 H+ (R03317, EC 1.1.1.336). Catalysed by UDP-N-acetyl-D-mannosaminuronic acid dehydrogenase: Tmar_0636.

## Further reactions
UDP-glucose => UDP-glucuronate. UDP-glucose + H2O + 2 NAD+ <=> UDP-glucuronate + 2 NADH + 2 H+ (R00286, EC 1.1.1.22). Catalysed by UDPglucose 6-dehydrogenase: Tmar_0717.
D-glycero-beta-D-manno-Heptose 7-phosphate => D-glycero-beta-D-manno-Heptose 1,7-bisphosphate. ATP + D-glycero-beta-D-manno-Heptose 7-phosphate <=> ADP + D-glycero-beta-D-manno-Heptose 1,7-bisphosphate (R05646, EC 2.7.1.167). Catalysed by D-glycero-beta-D-manno-heptose-7-phosphate kinase: Tmar_2016.
D-glycero-beta-D-manno-Heptose 1-phosphate => ADP-D-glycero-beta-D-manno-heptose. ATP + D-glycero-beta-D-manno-Heptose 1-phosphate <=> Diphosphate + ADP-D-glycero-beta-D-manno-heptose (R05644, EC 2.7.7.70). Catalysed by D-glycero-beta-D-manno-heptose 1-phosphate adenylyltransferase: Tmar_2015.
D-Mannose 1-phosphate <=> GDP-mannose. GTP + D-Mannose 1-phosphate <=> Diphosphate + GDP-mannose (R00885, EC 2.7.7.13). Catalysed by mannose-1-phosphate guanylyltransferase: Tmar_1884; mannose-1-phosphate guanylyltransferase: Tmar_0674.
D-Glucose 1-phosphate <=> UDP-glucose. UTP + D-Glucose 1-phosphate <=> Diphosphate + UDP-glucose (R00289, EC 2.7.7.9). Catalysed by UTP--glucose-1-phosphate uridylyltransferase: Tmar_0675.
N-Acetyl-alpha-D-glucosamine 1-phosphate => UDP-N-acetyl-alpha-D-glucosamine. UTP + N-Acetyl-alpha-D-glucosamine 1-phosphate <=> Diphosphate + UDP-N-acetyl-alpha-D-glucosamine (R00416, EC 2.7.7.23). Catalysed by bifunctional UDP-N-acetylglucosamine pyrophosphorylase / glucosamine-1-phosphate N-acetyltransferase: Tmar_0096.

## Modules complete in this genome
UDP-ManNAcA biosynthesis, UDP-GlcNAc => UDP-ManNAcA (M01014)
